Complex: Predicted complex RAV1-RAV2-VMA1-VMA10 and others
Organism: Saccharomyces cerevisiae S288C
Complex Portal accession: CPX-26958

Components:
1. VMA2 (V-type proton ATPase subunit B, UniProt P16140)
2. VMA1 (V-type proton ATPase catalytic subunit A, UniProt P17255)
3. VMA4 (V-type proton ATPase subunit E, UniProt P22203)
4. VMA5 (V-type proton ATPase subunit C, UniProt P31412)
5. VMA6 (V-type proton ATPase subunit d, UniProt P32366)
6. VPH1 (V-type proton ATPase subunit a, vacuolar isoform, UniProt P32563)
7. VMA8 (V-type proton ATPase subunit D, UniProt P32610)
8. VMA7 (V-type proton ATPase subunit F, UniProt P39111)
9. VMA13 (V-type proton ATPase subunit H, UniProt P41807)
10. RAV1 (Regulator of V-ATPase in vacuolar membrane protein 1, UniProt P47104)
11. VMA10 (V-type proton ATPase subunit G, UniProt P48836)
12. RAV2 (Regulator of V-ATPase in vacuolar membrane protein 2, UniProt Q03956)

Evidence: machine learning method evidence used in automatic assertion (ECO:0008004)